# C5-Branched dibasic acid metabolism - Mangrovivirga cuniculi
KEGG pathway fpf00660
Organism: Mangrovivirga cuniculi (Prokaryotes > Bacteria > Bacteroidota > Mangrovivirga)
Derived from the reference map by orthology, which does not show that the pathway is active here.
Class: Metabolism > Carbohydrate metabolism

## Isoleucine biosynthesis, pyruvate => 2-oxobutanoate (module M00535, partly present)
1. Pyruvate => (R)-2-Methylmalate. Reaction R07399. No gene is listed for this step.
2. (R)-2-Methylmalate <=> 2-Methylmaleate. (R)-2-Methylmalate <=> 2-Methylmaleate + H2O (R03896, EC 4.2.1.35). Catalysed by 3-isopropylmalate/(R)-2-methylmalate dehydratase large subunit: leuC (DCC35_20555); 3-isopropylmalate/(R)-2-methylmalate dehydratase small subunit: leuD (DCC35_20550).
3. 2-Methylmaleate <=> D-erythro-3-Methylmalate. 2-Methylmaleate + H2O <=> D-erythro-3-Methylmalate (R03898, EC 4.2.1.35). Catalysed by 3-isopropylmalate/(R)-2-methylmalate dehydratase large subunit: leuC; 3-isopropylmalate/(R)-2-methylmalate dehydratase small subunit: leuD.
4. D-erythro-3-Methylmalate <=> 2-Oxobutanoate. 2-Oxobutanoate + CO2 + NADH + H+ <=> D-erythro-3-Methylmalate + NAD+ (R00994, EC 1.1.1.85). Catalysed by 3-isopropylmalate dehydrogenase: leuB (DCC35_20545).

## Further reactions
Pyruvate => (S)-2-Acetolactate. (S)-2-Acetolactate + CO2 <=> 2 Pyruvate (R00226, EC 2.2.1.6). Catalysed by acetolactate synthase I/II/III large subunit: ilvB (DCC35_19350); acetolactate synthase I/III small subunit: ilvN (DCC35_19355).
Itaconate <=> Itaconyl-CoA. ATP + Itaconate + CoA <=> ADP + Orthophosphate + Itaconyl-CoA (R02404, EC 6.2.1.5). Catalysed by succinyl-CoA synthetase alpha subunit: DCC35_03660.
